A KEGG organism pathway
Organism: Vibrio gigantis (Prokaryotes > Bacteria > other Gammaproteobacteria > Vibrio)
Projected from a reference pathway through KEGG orthologs, so not all of it need apply to this organism.
Only part of this genome's gene assignments is listed here.

[Reaction sequence 1]
1. L-Aspartate => 4-Phospho-L-aspartate. ATP + L-Aspartate <=> ADP + 4-Phospho-L-aspartate (R00480, EC 2.7.2.4). Catalysed by aspartate kinase: lysC (MID13_01675), MID13_13000; bifunctional aspartokinase / homoserine dehydrogenase 1: thrA (MID13_02485); bifunctional aspartokinase / homoserine dehydrogenase 2: MID13_14340.
2. 4-Phospho-L-aspartate => L-Aspartate 4-semialdehyde. L-Aspartate 4-semialdehyde + Orthophosphate + NADP+ <=> 4-Phospho-L-aspartate + NADPH + H+ (R02291, EC 1.2.1.11). Catalysed by aspartate-semialdehyde dehydrogenase: asd (MID13_10820), MID13_11060.
3. L-Aspartate 4-semialdehyde <=> L-Homoserine. L-Homoserine + NAD+ <=> L-Aspartate 4-semialdehyde + NADH + H+ (R01773, EC 1.1.1.3). Catalysed by bifunctional aspartokinase / homoserine dehydrogenase 1: thrA; bifunctional aspartokinase / homoserine dehydrogenase 2: MID13_14340. Alternatively: L-Homoserine + NADP+ <=> L-Aspartate 4-semialdehyde + NADPH + H+ (R01775, EC 1.1.1.3). Catalysed by bifunctional aspartokinase / homoserine dehydrogenase 1: thrA; bifunctional aspartokinase / homoserine dehydrogenase 2: MID13_14340.
4. L-Homoserine => O-Phospho-L-homoserine. ATP + L-Homoserine <=> ADP + O-Phospho-L-homoserine (R01771, EC 2.7.1.39). Catalysed by homoserine kinase: thrB (MID13_02490).
5. O-Phospho-L-homoserine => L-Threonine. O-Phospho-L-homoserine + H2O <=> L-Threonine + Orthophosphate (R01466, EC 4.2.3.1). Catalysed by threonine synthase: thrC (MID13_02495).

[Reaction sequence 2]
1. 3-Phospho-D-glycerate <=> 3-Phosphonooxypyruvate. 3-Phospho-D-glycerate + NAD+ <=> 3-Phosphonooxypyruvate + NADH + H+ (R01513, EC 1.1.1.95). Catalysed by D-3-phosphoglycerate dehydrogenase / 2-oxoglutarate reductase: MID13_07435, serA (MID13_13210).
2. 3-Phosphonooxypyruvate <=> O-Phospho-L-serine. O-Phospho-L-serine + 2-Oxoglutarate <=> 3-Phosphonooxypyruvate + L-Glutamate (R04173, EC 2.6.1.52). Catalysed by phosphoserine aminotransferase: serC (MID13_06110).
3. O-Phospho-L-serine => L-Serine. O-Phospho-L-serine + H2O <=> L-Serine + Orthophosphate (R00582, EC 3.1.3.3). Catalysed by phosphoserine phosphatase: serB (MID13_12395).

[Reaction sequence 3]
1. Choline => Betaine aldehyde. Choline + Acceptor <=> Betaine aldehyde + Reduced acceptor (R01025, EC 1.1.99.1). Catalysed by choline dehydrogenase: betA (MID13_15955).
2. Betaine aldehyde => Betaine. Betaine aldehyde + NAD+ + H2O <=> Betaine + NADH + 2 H+ (R02565, EC 1.2.1.8). Catalysed by betaine-aldehyde dehydrogenase: betB (MID13_15950). Alternatively: Betaine aldehyde + NADP+ + H2O <=> Betaine + NADPH + 2 H+ (R02566, EC 1.2.1.8). Catalysed by betaine-aldehyde dehydrogenase: betB.

[Reaction sequence 4]
1. Glycine + Lipoylprotein <=> [Protein]-S8-aminomethyldihydrolipoyllysine + CO2 (R03425, EC 1.4.4.2). Catalysed by glycine cleavage system P protein (glycine dehydrogenase): gcvP (MID13_19120).
2. [Protein]-S8-aminomethyldihydrolipoyllysine + Tetrahydrofolate <=> Dihydrolipoylprotein + 5,10-Methylenetetrahydrofolate + Ammonia (R04125, EC 2.1.2.10). Catalysed by glycine cleavage system T protein (aminomethyltransferase): gcvT (MID13_19140).
3. Dihydrolipoylprotein => Lipoylprotein. Dihydrolipoylprotein + NAD+ <=> Lipoylprotein + NADH + H+ (R03815, EC 1.8.1.4). Catalysed by dihydrolipoyl dehydrogenase: lpdA (MID13_12800), MID13_14285.
4. From the substrate of step 2: Glycine + Tetrahydrofolate => Ammonia + 5,10-Methylenetetrahydrofolate. Glycine + Tetrahydrofolate + NAD+ <=> 5,10-Methylenetetrahydrofolate + Ammonia + CO2 + NADH + H+ (R01221, EC 1.4.1.27). Catalysed by glycine cleavage system P protein (glycine dehydrogenase): gcvP; dihydrolipoyl dehydrogenase: lpdA, MID13_14285; glycine cleavage system T protein (aminomethyltransferase): gcvT; glycine cleavage system H protein: gcvH (MID13_19125).

[Further reactions]
* L-Aspartate 4-semialdehyde => L-2,4-Diaminobutanoate. L-Glutamate + L-Aspartate 4-semialdehyde <=> 2-Oxoglutarate + L-2,4-Diaminobutanoate (R06977, EC 2.6.1.76). Catalysed by diaminobutyrate-2-oxoglutarate transaminase: MID13_09685.
* Glycine <=> L-Serine. 5,10-Methylenetetrahydrofolate + Glycine + H2O <=> Tetrahydrofolate + L-Serine (R00945, EC 2.1.2.1). Catalysed by glycine hydroxymethyltransferase: MID13_11925, MID13_19130.
* L-Serine => Pyruvate. L-Serine <=> Pyruvate + Ammonia (R00220, EC 4.3.1.17, 4.3.1.19). Catalysed by L-serine dehydratase: MID13_04770, MID13_06210, MID13_21100; threonine dehydratase: ilvA (MID13_15510).
* L-Threonine <=> Glycine. L-Threonine <=> Glycine + Acetaldehyde (R00751, EC 4.1.2.48). Catalysed by threonine aldolase: ltaE (MID13_19990).
* Glycine <=> L-2-Amino-3-oxobutanoic acid. Acetyl-CoA + Glycine <=> CoA + L-2-Amino-3-oxobutanoic acid (R00371, EC 2.3.1.29). Catalysed by glycine C-acetyltransferase: MID13_20980.
* Glycine <=> Glyoxylate. Glycine + 2-Oxoglutarate <=> Glyoxylate + L-Glutamate (R00372, EC 2.6.1.44). Catalysed by alanine-glyoxylate transaminase / serine-glyoxylate transaminase / serine-pyruvate transaminase: MID13_01680.
* Glycine <=> L-Allothreonine. L-Allothreonine <=> Glycine + Acetaldehyde (R06171, EC 4.1.2.48). Catalysed by threonine aldolase: ltaE.
* L-Threonine => 2-Oxobutanoate. L-Threonine <=> 2-Oxobutanoate + Ammonia (R00996, EC 4.3.1.19). Catalysed by threonine dehydratase: ilvA.
* L-Serine <=> Hydroxypyruvate. L-Serine + Pyruvate <=> Hydroxypyruvate + L-Alanine (R00585, EC 2.6.1.51). Catalysed by alanine-glyoxylate transaminase / serine-glyoxylate transaminase / serine-pyruvate transaminase: MID13_01680.
* L-Serine <=> Glycine. L-Serine + Glyoxylate <=> Hydroxypyruvate + Glycine (R00588, EC 2.6.1.45). Catalysed by alanine-glyoxylate transaminase / serine-glyoxylate transaminase / serine-pyruvate transaminase: MID13_01680.
* L-Serine <=> D-Serine (R00589, EC 5.1.1.10). Catalysed by amino-acid racemase: MID13_16395.
* D-Serine <=> Pyruvate. D-Serine <=> Pyruvate + Ammonia (R00221, EC 4.3.1.18). Catalysed by D-serine dehydratase: MID13_19050.
* L-Serine => Phosphatidylserine. CDP-diacylglycerol + L-Serine <=> CMP + Phosphatidylserine (R01800, EC 2.7.8.8). Catalysed by CDP-diacylglycerol---serine O-phosphatidyltransferase: pssA (MID13_14755).
* L-Serine => L-Tryptophan. L-Serine + Indoleglycerol phosphate <=> L-Tryptophan + D-Glyceraldehyde 3-phosphate + H2O (R02722, EC 4.2.1.20). Catalysed by tryptophan synthase alpha chain: trpA (MID13_09795); tryptophan synthase beta chain: trpB (MID13_09790).
* D-Glycerate <=> Hydroxypyruvate. D-Glycerate + NAD+ <=> Hydroxypyruvate + NADH + H+ (R01388, EC 1.1.1.29). Catalysed by glycerate dehydrogenase: MID13_01855.
* D-Glycerate => 2-Phospho-D-glycerate. D-Glycerate + ATP <=> 2-Phospho-D-glycerate + ADP (R08572, EC 2.7.1.165). Catalysed by glycerate 2-kinase: MID13_16610; glycerate 2-kinase: MID13_22860.
* 2-Phospho-D-glycerate <=> 3-Phospho-D-glycerate (R01518, EC 5.4.2.12). Catalysed by 2,3-bisphosphoglycerate-independent phosphoglycerate mutase: gpmM (MID13_01120).

The pathway described above: Glycine, serine and threonine metabolism - Vibrio gigantis
KEGG pathway vgi00260
Class: Metabolism > Amino acid metabolism

[Modules complete in this genome]
* Serine biosynthesis, glycerate-3P => serine (M00020)
* Threonine biosynthesis, aspartate => homoserine => threonine (M00018)
* Betaine biosynthesis, choline => betaine (M00555)
* Glycine cleavage system (M00621)
